Organism: Parvularcula dongshanensis. Proteins placed by automatic annotation (unreviewed entries).

Sub-pathway: glycine from L-serine
Step 1 of 1: glycine hydroxymethyltransferase (EC 2.1.2.1). Genes: glyA (GGQ59_000205, A0A840I026)
  (6R)-5,10-methylene-5,6,7,8-tetrahydrofolate + glycine + H2O = (6S)-5,6,7,8-tetrahydrofolate + L-serine [RHEA:15481]

Pathway: glycine biosynthesis (amino-acid biosynthesis) in Parvularcula dongshanensis.
